RNA processing > RNA modification > mRNA polyadenylation
Solanum lycopersicum, MapMan bin assignment (MapMan store resource 539)

Identifier: 16.2.2
Parent bin: RNA processing > RNA modification
Child terms with annotated genes: RNA processing > RNA modification > mRNA polyadenylation > poly(A) RNA polymerase activity (11); RNA processing > RNA modification > mRNA polyadenylation > Cleavage and Polyadenylation Specificity Factor (CPSF) complex (16); RNA processing > RNA modification > mRNA polyadenylation > Cleavage Stimulatory Factor (CstF) complex (6); RNA processing > RNA modification > mRNA polyadenylation > Cleavage Factor I (CF-Im) complex (7); RNA processing > RNA modification > mRNA polyadenylation > Cleavage Factor II (CF-IIm) complex (4)

RNA processing > RNA modification > mRNA polyadenylation > poly(A) RNA polymerase activity (11):
- LOC101247241 (nuclear poly(A) polymerase 4-like)
- LOC101260498 (polyadenylate-binding protein 2)
- LOC101268437 (polyadenylate-binding protein 2)
- LOC101268462 (nuclear poly(A) polymerase 4)
- Solyc01g058260
- Solyc03g094040
- Solyc03g094060
- Solyc03g094080
- Solyc05g008630
- Solyc06g066470
- Solyc12g099180

RNA processing > RNA modification > mRNA polyadenylation > Cleavage and Polyadenylation Specificity Factor (CPSF) complex (16):
- LOC101254355 (30-kDa cleavage and polyadenylation specificity factor 30)
- LOC101254167 (cleavage and polyadenylation specificity factor subunit 2)
- Solyc04g008030
- Solyc10g083150
- Solyc03g025260
- Solyc01g110950
- LOC101263950 (30-kDa cleavage and polyadenylation specificity factor 30)
- LOC101261244 (FIP1[V]-like protein)
- LOC101248465 (uncharacterized LOC101248465)
- LOC101265747 (cleavage and polyadenylation specificity factor subunit 3-I)
- Solyc03g007100
- Solyc09g005330
- Solyc04g076910
- Solyc04g076900
- Solyc08g067040
- Solyc09g005340

RNA processing > RNA modification > mRNA polyadenylation > Cleavage Stimulatory Factor (CstF) complex (6):
LOC101249869 LOC101252047 Solyc03g119460 Solyc09g065080 Solyc12g038527 Solyc12g038550

RNA processing > RNA modification > mRNA polyadenylation > Cleavage Factor I (CF-Im) complex (7):
Solyc07g065510, LOC101261536, LOC101249048, Solyc05g013970, LOC101268418, LOC101268710, Solyc10g005980

RNA processing > RNA modification > mRNA polyadenylation > Cleavage Factor II (CF-IIm) complex (4):
LOC101244024 LOC101249197 LOC101252266 Solyc10g083590
